Vitamin digestion and absorption - Pempheris klunzingeri
KEGG pathway pklu04977
Organism: Pempheris klunzingeri (Eukaryotes > Animals > Fishes > other Teleostei)
Genes are placed on KEGG's reference pathway by orthology. The organism may not use every step.
Only part of this genome's gene assignments is listed here.
Class: Organismal Systems > Digestive system

Vitamins are a diverse and chemically unrelated group of organic substances that share a common feature of being essential for normal health and well-being. They catalyze numerous biochemical reactions. Because humans and other mammals cannot synthesize these compounds (except for some synthesis of niacin), they must obtain them from exogenous sources via intestinal absorption. Vitamins are classified based on their solubility in water or fat. Most of the water-soluble vitamins are transported across the small intestinal membrane by carrier-mediated mechanisms, but vitamin B12, cobalamin, is transported by a receptor-mediated mechanism. Intestinal absorption of fat-soluble vitamins requires all of the processes needed for fat absorption. After digestion, these vitamins and the products of pancreatic hydrolysis of triglycerides (TG) are emulsified by bile salts to form mixed micelles which are taken up by intestinal enterocytes and incorporated into chylomicrons (CM). CM are then secreted into the lymphatic system, and finally moves into the plasma.

Interactions and regulation (reference wiring, genes placed by orthology)
* Key: -> activation, -| inhibition, => induced expression, =| repressed expression, --- binding, -+- dissociation, ..> indirect effect, -/- lost interaction, ... state change.
* cubn/139218355 [CUBN] --- amn
* Cyanocobalamin/Methylcobalamin/Cobamide coenzyme --- cubn/139218355 [CUBN]
* Cyanocobalamin/Methylcobalamin/Cobamide coenzyme --- mmachc
* tcn2 --- Cyanocobalamin/Methylcobalamin/Cobamide coenzyme
* Retinol --- rbp2b/139199947 [RBP2]

Genes
* btd (139215127): biotinidase [K01435; EC 3.5.1.12]
* abcc1 (139216178): ATP-binding cassette, subfamily C (CFTR/MRP), member 1 [K05665; EC 7.6.2.3]
* 139218418: ATP-binding cassette, subfamily C (CFTR/MRP), member 1 [K05665; EC 7.6.2.3]
* abcc6a (139222845): ATP-binding cassette, subfamily C (CFTR/MRP), member 1 [K05665; EC 7.6.2.3]
* abcd4 (139217671): ATP-binding cassette, subfamily D (ALD), member 4 [K05678; EC 7.6.2.8]
* scarb1 (139218439): scavenger receptor class B, member 1 [K13885]
* slc5a6b (139211687): solute carrier family 5 (sodium-dependent multivitamin transporter), member 6 [K14386]
* slc5a6a (139217688): solute carrier family 5 (sodium-dependent multivitamin transporter), member 6 [K14386]
* apoba (139212236): apolipoprotein B [K14462]
* slc19a1 (139223563): solute carrier family 19 (folate transporter), member 1 [K14609]
* slc19a3a (139199741): solute carrier family 19 (thiamine transporter), member 2/3 [K14610]
* slc19a3b (139199797): solute carrier family 19 (thiamine transporter), member 2/3 [K14610]
* 139202738: solute carrier family 19 (thiamine transporter), member 2/3 [K14610]
* slc19a2 (139223680): solute carrier family 19 (thiamine transporter), member 2/3 [K14610]
* 139201473: solute carrier family 23 (nucleobase transporter), member 1 [K14611]
* slc23a4 (139201480): solute carrier family 23 (nucleobase transporter), member 1 [K14611]
* slc23a1 (139224735): solute carrier family 23 (nucleobase transporter), member 1 [K14611]
* slc46a1 (139200269): MFS transporter, PCFT/HCP family, solute carrier family 46 (folate transporter), member 1 [K14613]
* 139218355: cubilin [K14616]
* cubn (139220972): cubilin [K14616]
* lmbrd1 (139210688): LMBR1 domain-containing protein 1 [K14617]
* mmachc (139203050): cyanocobalamin reductase (cyanide-eliminating) / alkylcobalamin dealkylase [K14618; EC 1.16.1.6, 2.5.1.151]
* tcn2 (139204084): transcobalamin-2 [K14619]
* slc52a3-2b (139205308): riboflavin transporter 2 [K14620]
* slc52a3-1 (139209868): riboflavin transporter 2 [K14620]
* slc52a3-2a (139215598): riboflavin transporter 2 [K14620]
* 139212079: phospholipase B1, membrane-associated-like isoform X1 [K14621; EC 3.1.1.4, 3.1.1.5]
* 139199947: retinol binding protein 2 [K14622]
* rbp2b (139214003): retinol binding protein 2 [K14622]
* amn (139217317): protein amnionless [K18259]
